7,8-dihydroneopterin triphosphate biosynthesis in Gottschalkia purinilytica

Class: Cofactor biosynthesis. Proteins placed by automatic annotation (unreviewed entries).

Sub-pathway: 7,8-dihydroneopterin triphosphate from GTP
Step 1 of 1: GTP cyclohydrolase I (EC 3.5.4.16). Genes: folE (CLPU_4c02480, A0A0L0WCK7)
  GTP + H2O = 7,8-dihydroneopterin 3'-triphosphate + formate + H(+) [RHEA:17473]
